Organism: Durio zibethinus
Source: MapMan bin assignment (PLAZA 5.0)

Phenylalanine ammonia lyase activity (20):
Duzib168G0757, Duzib235G0651, Duzib168G1200, Duzib128G1271, Duzib251G0651, Duzib170G0197, Duzib192G0513, Duzib268G0731, Duzib150G1026, Duzib235G0360, Duzib106G1705, Duzib114G1045, Duzib168G2314, Duzib128G0518, Duzib168G1693, Duzib128G1242, Duzib106G1669, Duzib150G1660, Duzib093G0564, Duzib093G1956

Cinnamate 4-hydroxylase (2):
Duzib114G0917, Duzib168G0853

Ligase (7):
Duzib177G0230 Duzib160G0899 Duzib150G0098 Duzib128G1832 Duzib192G0682 Duzib235G1393 Duzib192G0703

MapMan bin: Secondary metabolism > phenolics > p-coumaroyl-CoA biosynthesis
Identifier: 9.2.1
Parent bin: Secondary metabolism > phenolics
Child terms with annotated genes: Secondary metabolism > phenolics > p-coumaroyl-CoA biosynthesis > phenylalanine ammonia lyase activity (20); Secondary metabolism > phenolics > p-coumaroyl-CoA biosynthesis > cinnamate 4-hydroxylase (C4H) (2); Secondary metabolism > phenolics > p-coumaroyl-CoA biosynthesis > p-coumarate:CoA ligase (4CL) (7)
